Pathway: Pentose and glucuronate interconversions - Baekduia alba
KEGG pathway bala00040
Organism: Baekduia alba (Prokaryotes > Bacteria > Actinomycetota > Baekduia)
The steps and any description are KEGG's general ones. This genome's genes are matched to them by orthology.
Class: Metabolism > Carbohydrate metabolism

Reactions
UDP-glucose <=> UDP-glucuronate. UDP-glucose + H2O + 2 NAD+ <=> UDP-glucuronate + 2 NADH + 2 H+ (R00286, EC 1.1.1.22). Catalysed by UDPglucose 6-dehydrogenase: tuaD (DSM104299_01461).
beta-D-Glucuronoside => D-Glucuronate. H2O + beta-D-Glucuronoside <=> D-Glucuronate + Alcohol (R01478, EC 3.2.1.31). Catalysed by beta-glucuronidase: DSM104299_05690.
Xylitol <=> D-Xylulose. Xylitol + NAD+ <=> D-Xylulose + NADH + H+ (R01896, EC 1.1.1.14). Catalysed by L-iditol 2-dehydrogenase: DSM104299_04723, gutB_2 (DSM104299_04724).
D-Xylulose <=> D-Xylulose 5-phosphate. ATP + D-Xylulose <=> ADP + D-Xylulose 5-phosphate (R01639, EC 2.7.1.17). Catalysed by xylulokinase: xylB_2 (DSM104299_05029).
D-Glucose 1-phosphate => UDP-glucose. UTP + D-Glucose 1-phosphate <=> Diphosphate + UDP-glucose (R00289, EC 2.7.7.9). Catalysed by UTP--glucose-1-phosphate uridylyltransferase: DSM104299_01470, DSM104299_03319.
2,5-Dioxopentanoate => 2-Oxoglutarate. 2,5-Dioxopentanoate + NAD+ + H2O <=> 2-Oxoglutarate + NADH + H+ (R11768, EC 1.2.1.-). Catalysed by alpha-ketoglutaric semialdehyde dehydrogenase: aldHT (DSM104299_00598).
D-Xylose <=> D-Xylulose (R01432, EC 5.3.1.5). Catalysed by xylose isomerase: xylA (DSM104299_05025).
2-Dehydro-3-deoxy-D-gluconate <=> (4S)-4,6-Dihydroxy-2,5-dioxohexanoate. 2-Dehydro-3-deoxy-D-gluconate + NAD+ <=> (4S)-4,6-Dihydroxy-2,5-dioxohexanoate + NADH + H+ (R01542, EC 1.1.1.127). Catalysed by 2-dehydro-3-deoxy-D-gluconate 5-dehydrogenase: kduD (DSM104299_03614).
D-Ribulose 5-phosphate <=> D-Xylulose 5-phosphate (R01529, EC 5.1.3.1). Catalysed by ribulose-phosphate 3-epimerase: rpe (DSM104299_02407).
